EMBL GEMs Luteipulveratus halotolerans C296001: Folate Metabolism
Organism: Luteipulveratus halotolerans C296001
15 reactions and 11 genes.
The model file names no subsystems; reactions are grouped by the subsystem or pathway that their identifiers have in BiGG, VMH, KEGG or MetaCyc, so a group may be only a fragment of its pathway.

- Glycolaldehyde + H2O + NAD+ → Glycolate + 2 H+ + NADH in the cytosol. Glycolaldehyde dehydrogenase (EC 1.2.1.21), encoded by WP_050670223.1.
- Glycine + NAD+ + 5,6,7,8-Tetrahydrofolate → CO2 + 5,10-Methylenetetrahydrofolate + NADH + Ammonium in the cytosol. Glycine Cleavage System (EC 2.1.2.10), encoded by WP_050669450.1.
- 5,10-Methylenetetrahydrofolate + NADP+ ⇌ 5,10-Methenyltetrahydrofolate + NADPH in the cytosol. Methylenetetrahydrofolate dehydrogenase (NADP) (EC 1.5.1.5), encoded by WP_050670262.1.
- H2O + 5,10-Methenyltetrahydrofolate ⇌ 10-Formyltetrahydrofolate + H+ in the cytosol. Methenyltetrahydrofolate cyclohydrolase (EC 3.5.4.9), encoded by WP_050670262.1.
- H2O + 5,10-Methenyltetrahydrofolate → 5-Formyltetrahydrofolate + H+ in the cytosol. Tetrahydrofolate aminomethyltransferase (EC 2.1.2.10), no gene assigned.
- 5-Formyltetrahydrofolate + H+ → H2O + 5,10-Methenyltetrahydrofolate in the cytosol. Aminomethyltransferase (EC 2.1.2.10), encoded by WP_050669226.1 or WP_071606393.1.
- 5-Formyltetrahydrofolate + ATP → ADP + 5,10-Methenyltetrahydrofolate + Phosphate in the cytosol. 5 formethyltetrahydrofolate cyclo ligase (EC 6.3.3.2), encoded by WP_071606393.1.
- 5,10-Methylenetetrahydrofolate + NAD+ → 5,10-Methenyltetrahydrofolate + NADH in the cytosol. Methylenetetrahydrofolate dehydrogenase  NAD (EC 1.5.1.15), encoded by WP_050670262.1 or WP_050670548.1.
- 2 H+ + 5,10-Methylenetetrahydrofolate + NADH → 5-Methyltetrahydrofolate + NAD+ in the cytosol. 5,10-methylenetetrahydrofolate reductase (NADH) (EC 1.5.1.20), encoded by WP_050669277.1.
- H+ + 5,10-Methylenetetrahydrofolate + NADH → 5-Methyltetrahydrofolate + NAD+ in the cytosol. 5,10-methylenetetrahydrofolate reductase (NADH) (EC 1.5.1.20), encoded by WP_050669277.1.
- 2 H+ + 5,10-Methylenetetrahydrofolate + NADPH → 5-Methyltetrahydrofolate + NADP+ in the cytosol. 5 10 methylenetetrahydrofolatereductase  NADPH (EC 1.5.1.20), encoded by WP_050669277.1.
- ATP + 2 Amino 4 hydroxy 6 hydroxymethyl 7 8 dihydropteridine → AMP + H+ + 2 Amino 4 hydroxy 6 hydroxymethyl 7 8 dihydropteridine diphosphate in the cytosol. 2-amino-4-hydroxy-6-hydroxymethyldihydropteridine diphosphokinase, encoded by WP_050668377.1.
- 4-Aminobenzoate + 2 Amino 4 hydroxy 6 hydroxymethyl 7 8 dihydropteridine diphosphate → Dihydropteroate + Diphosphate in the cytosol. Dihydropteroate synthase (EC 2.5.1.15), encoded by WP_082220932.1 or WP_082221147.1.
- 7,8-Dihydrofolate + NADP+ ⇌ NADPH + Folate in the cytosol. Dihydrofolate reductase, no gene assigned.
- NADPH + Folate → 7,8-Dihydrofolate + NADP+ in the cytosol. Folate reductase (EC 1.5.1.3), encoded by WP_071606305.1.

Genes: WP_082220932.1, WP_082221147.1, WP_071606305.1, WP_050669226.1, WP_071606393.1, WP_050670223.1, WP_050669450.1, WP_050668377.1, WP_050670262.1, WP_050670548.1, WP_050669277.1